Organism: Beta vulgaris subsp. vulgaris
Source: MapMan bin assignment (MapMan store resource 534)

Reaction center (10):
alg63284.1 alg63273.1 alg63285.1 alg63304.1 alg63305.1 alg63270.1 alg63314.1 bv1_008900_pnio bv5_110350_pzrc bv2_037630_qtrs

Component PsbTn (2):
bv2_029260_fpsj, bv4_072800_azzt

Component PsbW (1):
bv5_120370_zigj

Component PsbX (1):
bv8_192880_cyec

Component PsbY (2):
bv6_147470_qqmp, bv7_176840_wtfh

Component PsbZ (2):
alg63286.1, bv7_180210_mxfx

Oxygen-evolving center (OEC) extrinsic components (3):
bv8_186680_fswh bv4_072250_ynjs bv6_132120_uwxc

Component PsbH (1):
alg63317.1

Component PsbJ (1):
alg63302.1

Component PsbK (1):
alg63272.1

Component PsbL (1):
alg63303.1

Component PsbM (1):
alg63283.1

Component PsbR (1):
bv4_096020_ahue

Component PsbTc (1):
alg63315.1

MapMan bin: Photosynthesis > photophosphorylation > photosystem II > PS-II complex
Identifier: 1.1.1.2
Parent bin: Photosynthesis > photophosphorylation > photosystem II
Child terms with annotated genes: Photosynthesis > photophosphorylation > photosystem II > PS-II complex > reaction center complex (10); Photosynthesis > photophosphorylation > photosystem II > PS-II complex > component PsbTn (2); Photosynthesis > photophosphorylation > photosystem II > PS-II complex > component PsbW (1); Photosynthesis > photophosphorylation > photosystem II > PS-II complex > component PsbX (1); Photosynthesis > photophosphorylation > photosystem II > PS-II complex > component PsbY (2); Photosynthesis > photophosphorylation > photosystem II > PS-II complex > component PsbZ (2); Photosynthesis > photophosphorylation > photosystem II > PS-II complex > oxygen-evolving center (OEC) extrinsic components (3); Photosynthesis > photophosphorylation > photosystem II > PS-II complex > component PsbH (1); Photosynthesis > photophosphorylation > photosystem II > PS-II complex > component PsbJ (1); Photosynthesis > photophosphorylation > photosystem II > PS-II complex > component PsbK (1); Photosynthesis > photophosphorylation > photosystem II > PS-II complex > component PsbL (1); Photosynthesis > photophosphorylation > photosystem II > PS-II complex > component PsbM (1); Photosynthesis > photophosphorylation > photosystem II > PS-II complex > component PsbR (1); Photosynthesis > photophosphorylation > photosystem II > PS-II complex > component PsbTc (1)
